Clusters of the STRING functional association network
Organism: Agrobacterium bohemicum

Mixed, incl. Protein of unknown function DUF992, and BON domain: ATO67_21610 (Probable queuosine precursor transporter); ATO67_21615 (Cro/Cl family transcriptional regulator); ATO67_21620 (Uncharacterized protein); ATO67_21625 (Uncharacterized protein); ATO67_21630 (Uncharacterized protein); ATO67_21645 (BON domain-containing protein); ATO67_21650 (Uncharacterized protein)
Mostly uncharacterized, incl. Heavy-metal-associated domain, and Arsenate reductase activity: ATO67_00115 (Putative pre-16S rRNA nuclease); ATO67_00120 (PhnA protein); ATO67_00125 (UPF0173 metal-dependent hydrolase ATO67_00125); ATO67_00705 (Nitrogen fixation protein FixI); ATO67_04335 (Uncharacterized protein); ATO67_04345 (Cation transporter); ATO67_06920 (Protein tyrosine phosphatase); ATO67_06925 (Putative pterin-4-alpha-carbinolamine dehydratase); ATO67_06930 (DUF1232 domain-containing protein); ATO67_12300 (Arsenate reductase); ATO67_12305 (Cys-tRNA(Pro)/Cys-tRNA(Cys) deacylase); ATO67_12310 (Peptidase M29); ATO67_16360 (Thiol-disulfide oxidoreductase); ATO67_16365 (MBL fold metallo-hydrolase); ATO67_16370 (Cupin); ATO67_16385 (Uncharacterized protein); ATO67_16755 (MerR family transcriptional regulator); ATO67_16760 (Transcriptional regulator); ATO67_16765 (Cation transporter); ATO67_16980 (UPF0260 protein ATO67_16980); ATO67_16985 (Class D beta-lactamase); ATO67_16990 (ATPase); ATO67_16995 (MerR family transcriptional regulator); ATO67_17000 (Heavy metal transporter); ATO67_17220 (ATPase); ATO67_17930 (Arsenic transporter); ATO67_18460 (Disulfide bond formation protein DsbA); ATO67_19880 (HTH arsR-type domain-containing protein); ATO67_21545 (Uncharacterized protein); ATO67_21550 (Photosystem reaction center subunit H); ATO67_21555 (ArsR family transcriptional regulator); ATO67_21560 (MFS transporter); ATO67_21565 (NADPH-dependent FMN reductase); ATO67_21570 (Arsenate reductase); ATO67_21575 (Arsenic transporter); ATO67_21580 (ArsR family transcriptional regulator); ATO67_21585 (Arsenate reductase); ATO67_21590 (ArsR family transcriptional regulator); ATO67_21595 (Uncharacterized protein)
Mixed, incl. Heavy-metal-associated domain, and Arsenate reductase activity: ATO67_00705 (Nitrogen fixation protein FixI); ATO67_04335 (Uncharacterized protein); ATO67_04345 (Cation transporter); ATO67_06920 (Protein tyrosine phosphatase); ATO67_06925 (Putative pterin-4-alpha-carbinolamine dehydratase); ATO67_06930 (DUF1232 domain-containing protein); ATO67_12300 (Arsenate reductase); ATO67_12305 (Cys-tRNA(Pro)/Cys-tRNA(Cys) deacylase); ATO67_12310 (Peptidase M29); ATO67_16755 (MerR family transcriptional regulator); ATO67_16760 (Transcriptional regulator); ATO67_16765 (Cation transporter); ATO67_16980 (UPF0260 protein ATO67_16980); ATO67_16985 (Class D beta-lactamase); ATO67_16990 (ATPase); ATO67_16995 (MerR family transcriptional regulator); ATO67_17000 (Heavy metal transporter); ATO67_17220 (ATPase); ATO67_17930 (Arsenic transporter); ATO67_18460 (Disulfide bond formation protein DsbA); ATO67_19880 (HTH arsR-type domain-containing protein); ATO67_21545 (Uncharacterized protein); ATO67_21550 (Photosystem reaction center subunit H); ATO67_21555 (ArsR family transcriptional regulator); ATO67_21560 (MFS transporter); ATO67_21565 (NADPH-dependent FMN reductase); ATO67_21570 (Arsenate reductase); ATO67_21575 (Arsenic transporter); ATO67_21580 (ArsR family transcriptional regulator); ATO67_21585 (Arsenate reductase); ATO67_21590 (ArsR family transcriptional regulator); ATO67_21595 (Uncharacterized protein)
Mixed, incl. Arsenate reductase activity, and Blockage of phagosome acidification: ATO67_06920 (Protein tyrosine phosphatase); ATO67_06925 (Putative pterin-4-alpha-carbinolamine dehydratase); ATO67_06930 (DUF1232 domain-containing protein); ATO67_12300 (Arsenate reductase); ATO67_12305 (Cys-tRNA(Pro)/Cys-tRNA(Cys) deacylase); ATO67_12310 (Peptidase M29); ATO67_17930 (Arsenic transporter); ATO67_18460 (Disulfide bond formation protein DsbA); ATO67_21545 (Uncharacterized protein); ATO67_21550 (Photosystem reaction center subunit H); ATO67_21555 (ArsR family transcriptional regulator); ATO67_21560 (MFS transporter); ATO67_21565 (NADPH-dependent FMN reductase); ATO67_21570 (Arsenate reductase); ATO67_21575 (Arsenic transporter); ATO67_21580 (ArsR family transcriptional regulator); ATO67_21585 (Arsenate reductase); ATO67_21590 (ArsR family transcriptional regulator); ATO67_21595 (Uncharacterized protein)
Mixed, incl. Response to arsenic-containing substance, and Diol metabolic process: ATO67_06920 (Protein tyrosine phosphatase); ATO67_06925 (Putative pterin-4-alpha-carbinolamine dehydratase); ATO67_06930 (DUF1232 domain-containing protein); ATO67_17930 (Arsenic transporter); ATO67_18460 (Disulfide bond formation protein DsbA); ATO67_21565 (NADPH-dependent FMN reductase); ATO67_21570 (Arsenate reductase); ATO67_21575 (Arsenic transporter); ATO67_21580 (ArsR family transcriptional regulator); ATO67_21585 (Arsenate reductase); ATO67_21590 (ArsR family transcriptional regulator); ATO67_21595 (Uncharacterized protein)
Mixed, incl. Response to arsenic-containing substance, and Protein homotetramerization: ATO67_18460 (Disulfide bond formation protein DsbA); ATO67_21565 (NADPH-dependent FMN reductase); ATO67_21570 (Arsenate reductase); ATO67_21575 (Arsenic transporter); ATO67_21580 (ArsR family transcriptional regulator); ATO67_21585 (Arsenate reductase); ATO67_21590 (ArsR family transcriptional regulator)
Heavy-metal-associated domain, and MerR transcriptional regulator: ATO67_00705 (Nitrogen fixation protein FixI); ATO67_16755 (MerR family transcriptional regulator); ATO67_16760 (Transcriptional regulator); ATO67_16765 (Cation transporter); ATO67_16980 (UPF0260 protein ATO67_16980); ATO67_16985 (Class D beta-lactamase); ATO67_16990 (ATPase); ATO67_16995 (MerR family transcriptional regulator); ATO67_17000 (Heavy metal transporter); ATO67_17220 (ATPase)
Heavy-metal-associated domain: ATO67_00705 (Nitrogen fixation protein FixI); ATO67_16990 (ATPase); ATO67_16995 (MerR family transcriptional regulator); ATO67_17000 (Heavy metal transporter); ATO67_17220 (ATPase)
Mixed, incl. RNA 5-end processing, and Lactone catabolic process: ATO67_00115 (Putative pre-16S rRNA nuclease); ATO67_00120 (PhnA protein); ATO67_00125 (UPF0173 metal-dependent hydrolase ATO67_00125); ATO67_16360 (Thiol-disulfide oxidoreductase); ATO67_16365 (MBL fold metallo-hydrolase); ATO67_16370 (Cupin); ATO67_16385 (Uncharacterized protein)
Mixed, incl. Tetrapyrrole biosynthetic process, and BioY family: ATO67_00415 (5,6-dimethylbenzimidazole synthase); ATO67_00660 (Bifunctional adenosylcobalamin biosynthesis protein); ATO67_00990 (Siroheme synthase); cobT (Nicotinate-nucleotide--dimethylbenzimidazole phosphoribosyltransferase); cobS (Adenosylcobinamide-GDP ribazoletransferase); hemF (Oxygen-dependent coproporphyrinogen-III oxidase); ATO67_04840 (MATE family efflux transporter); ATO67_05585 (Delta-aminolevulinic acid dehydratase); ATO67_05775 (Extensin); ATO67_05780 (Multidrug ABC transporter ATP-binding protein); ATO67_05785 (Transport permease protein); ATO67_06335 (Uncharacterized protein); ATO67_06340 (Nicotinamide N-methyase); ATO67_06345 (Ubiquinol-cytochrome C reductase); ATO67_06350 (YCII domain-containing protein); hemC (Porphobilinogen deaminase); ATO67_06370 (Uroporphyrinogen-III synthase); ATO67_06375 (Uncharacterized protein); ATO67_06380 (Heme biosynthesis protein HemY); ATO67_06385 (TerB domain-containing protein); ATO67_06390 (Glutamine amidotransferase); ATO67_06990 (Bcr/CflA family efflux transporter); ATO67_06995 (Transcriptional regulator); ATO67_07000 (Peptidase M3); ATO67_07005 (GTP-binding protein TypA); ATO67_07010 (GCN5 family acetyltransferase); cobB (Hydrogenobyrinate a,c-diamide synthase); cbiD (Cobalt-precorrin-5B C(1)-methyltransferase); ATO67_07050 (Precorrin-4 C11-methyltransferase); ATO67_07055 (CbiG_C domain-containing protein); ATO67_07060 (Precorrin-6Y methyltransferase); ATO67_07065 (Cobalt-precorrin-6A/precorrin-6x reductase); ATO67_07070 (Precorrin-3B C17-methyltransferase); ATO67_07075 (Precorrin-2 C(20)-methyltransferase); cobH (Precorrin-8X methylmutase); ATO67_07085 (Precorrin-3B synthase); ATO67_07090 (Cobalt chelatase); ATO67_07095 (Cobalamin biosynthesis protein CobW); ATO67_07100 (Metal-binding protein); ATO67_07105 (Corrinoid adenosyltransferase); cobQ (Cobyric acid synthase); cobD (Cobalamin biosynthesis protein CobD); ATO67_07120 (Threonine-phosphate decarboxylase); ATO67_07225 (Uncharacterized protein); hemE (Uroporphyrinogen decarboxylase); ATO67_09350 (Corrinoid adenosyltransferase); ATO67_09355 (HIG1 domain-containing protein); ATO67_09360 (Uncharacterized protein); ATO67_09365 (Ribonuclease BN); ATO67_13620 (Uncharacterized protein); ATO67_13625 (Uncharacterized protein); hemH (Ferrochelatase); ATO67_16065 (Biotin transporter); ATO67_16070 (Transporter); ATO67_16075 (Cobalt ABC transporter ATP-binding protein); ATO67_16080 (Uncharacterized protein); ATO67_16310 (Uncharacterized protein); ATO67_16855 (Biotin transporter)
Tetrapyrrole biosynthetic process, and BioY family: ATO67_00415 (5,6-dimethylbenzimidazole synthase); ATO67_00660 (Bifunctional adenosylcobalamin biosynthesis protein); ATO67_00990 (Siroheme synthase); cobT (Nicotinate-nucleotide--dimethylbenzimidazole phosphoribosyltransferase); cobS (Adenosylcobinamide-GDP ribazoletransferase); hemF (Oxygen-dependent coproporphyrinogen-III oxidase); ATO67_04840 (MATE family efflux transporter); ATO67_05585 (Delta-aminolevulinic acid dehydratase); ATO67_05775 (Extensin); ATO67_05780 (Multidrug ABC transporter ATP-binding protein); ATO67_05785 (Transport permease protein); hemC (Porphobilinogen deaminase); ATO67_06370 (Uroporphyrinogen-III synthase); cobB (Hydrogenobyrinate a,c-diamide synthase); cbiD (Cobalt-precorrin-5B C(1)-methyltransferase); ATO67_07050 (Precorrin-4 C11-methyltransferase); ATO67_07055 (CbiG_C domain-containing protein); ATO67_07060 (Precorrin-6Y methyltransferase); ATO67_07065 (Cobalt-precorrin-6A/precorrin-6x reductase); ATO67_07070 (Precorrin-3B C17-methyltransferase); ATO67_07075 (Precorrin-2 C(20)-methyltransferase); cobH (Precorrin-8X methylmutase); ATO67_07085 (Precorrin-3B synthase); ATO67_07090 (Cobalt chelatase); ATO67_07095 (Cobalamin biosynthesis protein CobW); ATO67_07100 (Metal-binding protein); ATO67_07105 (Corrinoid adenosyltransferase); cobQ (Cobyric acid synthase); cobD (Cobalamin biosynthesis protein CobD); ATO67_07120 (Threonine-phosphate decarboxylase); ATO67_07225 (Uncharacterized protein); hemE (Uroporphyrinogen decarboxylase); ATO67_09350 (Corrinoid adenosyltransferase); ATO67_09355 (HIG1 domain-containing protein); ATO67_09360 (Uncharacterized protein); ATO67_09365 (Ribonuclease BN); hemH (Ferrochelatase); ATO67_16065 (Biotin transporter); ATO67_16070 (Transporter); ATO67_16075 (Cobalt ABC transporter ATP-binding protein); ATO67_16080 (Uncharacterized protein); ATO67_16310 (Uncharacterized protein); ATO67_16855 (Biotin transporter)
Glutamine family amino acid biosynthetic process, and Polyamine catabolic process: ATO67_03665 (Glutamine synthetase); proC (Pyrroline-5-carboxylate reductase); proB (Glutamate 5-kinase); proA (Gamma-glutamyl phosphate reductase); ATO67_11260 (Glutamine synthetase); ATO67_11265 (Oxidoreductase); ATO67_12785 (Gamma-glutamylputrescine oxidoreductase); ATO67_12790 (Glutamine synthetase); ATO67_14200 (ELFV_dehydrog domain-containing protein); gltD (Glutamate synthase); ATO67_14975 (Glutamate synthase subunit alpha); ATO67_15275 (Glutamine amidotransferase); putA (Delta-1-pyrroline-5-carboxylate dehydrogenase); ATO67_17680 (Glutamine synthetase); ATO67_17685 (Glutamate synthase); ATO67_17690 (Protein GlxC); ATO67_17695 (Glutamine amidotransferase); ATO67_17700 (MerR family transcriptional regulator); glnA (Glutamine synthetase)
Tetrapyrrole biosynthetic process: ATO67_00415 (5,6-dimethylbenzimidazole synthase); ATO67_00660 (Bifunctional adenosylcobalamin biosynthesis protein); ATO67_00990 (Siroheme synthase); cobT (Nicotinate-nucleotide--dimethylbenzimidazole phosphoribosyltransferase); cobS (Adenosylcobinamide-GDP ribazoletransferase); hemF (Oxygen-dependent coproporphyrinogen-III oxidase); ATO67_05585 (Delta-aminolevulinic acid dehydratase); hemC (Porphobilinogen deaminase); ATO67_06370 (Uroporphyrinogen-III synthase); cobB (Hydrogenobyrinate a,c-diamide synthase); cbiD (Cobalt-precorrin-5B C(1)-methyltransferase); ATO67_07050 (Precorrin-4 C11-methyltransferase); ATO67_07055 (CbiG_C domain-containing protein); ATO67_07060 (Precorrin-6Y methyltransferase); ATO67_07065 (Cobalt-precorrin-6A/precorrin-6x reductase); ATO67_07070 (Precorrin-3B C17-methyltransferase); ATO67_07075 (Precorrin-2 C(20)-methyltransferase); cobH (Precorrin-8X methylmutase); ATO67_07085 (Precorrin-3B synthase); ATO67_07090 (Cobalt chelatase); ATO67_07095 (Cobalamin biosynthesis protein CobW); ATO67_07100 (Metal-binding protein); ATO67_07105 (Corrinoid adenosyltransferase); cobQ (Cobyric acid synthase); cobD (Cobalamin biosynthesis protein CobD); ATO67_07120 (Threonine-phosphate decarboxylase); ATO67_07225 (Uncharacterized protein); hemE (Uroporphyrinogen decarboxylase); ATO67_09350 (Corrinoid adenosyltransferase); ATO67_09355 (HIG1 domain-containing protein); ATO67_09360 (Uncharacterized protein); ATO67_09365 (Ribonuclease BN); hemH (Ferrochelatase); ATO67_16310 (Uncharacterized protein)
Tetrapyrrole biosynthetic process: ATO67_00415 (5,6-dimethylbenzimidazole synthase); ATO67_00660 (Bifunctional adenosylcobalamin biosynthesis protein); ATO67_00990 (Siroheme synthase); cobT (Nicotinate-nucleotide--dimethylbenzimidazole phosphoribosyltransferase); cobS (Adenosylcobinamide-GDP ribazoletransferase); hemF (Oxygen-dependent coproporphyrinogen-III oxidase); ATO67_05585 (Delta-aminolevulinic acid dehydratase); hemC (Porphobilinogen deaminase); ATO67_06370 (Uroporphyrinogen-III synthase); cobB (Hydrogenobyrinate a,c-diamide synthase); cbiD (Cobalt-precorrin-5B C(1)-methyltransferase); ATO67_07050 (Precorrin-4 C11-methyltransferase); ATO67_07055 (CbiG_C domain-containing protein); ATO67_07060 (Precorrin-6Y methyltransferase); ATO67_07065 (Cobalt-precorrin-6A/precorrin-6x reductase); ATO67_07070 (Precorrin-3B C17-methyltransferase); ATO67_07075 (Precorrin-2 C(20)-methyltransferase); cobH (Precorrin-8X methylmutase); ATO67_07085 (Precorrin-3B synthase); ATO67_07090 (Cobalt chelatase); ATO67_07095 (Cobalamin biosynthesis protein CobW); ATO67_07100 (Metal-binding protein); ATO67_07105 (Corrinoid adenosyltransferase); cobQ (Cobyric acid synthase); cobD (Cobalamin biosynthesis protein CobD); ATO67_07120 (Threonine-phosphate decarboxylase); ATO67_07225 (Uncharacterized protein); hemE (Uroporphyrinogen decarboxylase); hemH (Ferrochelatase)
Cobalamin metabolic process: ATO67_00415 (5,6-dimethylbenzimidazole synthase); ATO67_00660 (Bifunctional adenosylcobalamin biosynthesis protein); cobT (Nicotinate-nucleotide--dimethylbenzimidazole phosphoribosyltransferase); cobS (Adenosylcobinamide-GDP ribazoletransferase); cobB (Hydrogenobyrinate a,c-diamide synthase); cbiD (Cobalt-precorrin-5B C(1)-methyltransferase); ATO67_07050 (Precorrin-4 C11-methyltransferase); ATO67_07055 (CbiG_C domain-containing protein); ATO67_07060 (Precorrin-6Y methyltransferase); ATO67_07065 (Cobalt-precorrin-6A/precorrin-6x reductase); ATO67_07070 (Precorrin-3B C17-methyltransferase); ATO67_07075 (Precorrin-2 C(20)-methyltransferase); cobH (Precorrin-8X methylmutase); ATO67_07090 (Cobalt chelatase); ATO67_07105 (Corrinoid adenosyltransferase); cobQ (Cobyric acid synthase); cobD (Cobalamin biosynthesis protein CobD); ATO67_07120 (Threonine-phosphate decarboxylase)
Tetrapyrrole methylase, and Oxidoreductase activity, acting on the CH-CH group of donors, NAD or NADP as acceptor: ATO67_07050 (Precorrin-4 C11-methyltransferase); ATO67_07055 (CbiG_C domain-containing protein); ATO67_07060 (Precorrin-6Y methyltransferase); ATO67_07065 (Cobalt-precorrin-6A/precorrin-6x reductase); ATO67_07070 (Precorrin-3B C17-methyltransferase); ATO67_07075 (Precorrin-2 C(20)-methyltransferase); cobH (Precorrin-8X methylmutase)
Proline biosynthetic process, and Glutamate biosynthetic process: proC (Pyrroline-5-carboxylate reductase); proB (Glutamate 5-kinase); proA (Gamma-glutamyl phosphate reductase); ATO67_14200 (ELFV_dehydrog domain-containing protein); gltD (Glutamate synthase); ATO67_14975 (Glutamate synthase subunit alpha); putA (Delta-1-pyrroline-5-carboxylate dehydrogenase); ATO67_17680 (Glutamine synthetase); ATO67_17685 (Glutamate synthase); ATO67_17690 (Protein GlxC); ATO67_17695 (Glutamine amidotransferase); ATO67_17700 (MerR family transcriptional regulator)
Cobalamin biosynthesis: ATO67_00660 (Bifunctional adenosylcobalamin biosynthesis protein); cobT (Nicotinate-nucleotide--dimethylbenzimidazole phosphoribosyltransferase); cobS (Adenosylcobinamide-GDP ribazoletransferase); ATO67_07105 (Corrinoid adenosyltransferase); cobQ (Cobyric acid synthase); cobD (Cobalamin biosynthesis protein CobD); ATO67_07120 (Threonine-phosphate decarboxylase)
Glutamate biosynthetic process: gltD (Glutamate synthase); ATO67_14975 (Glutamate synthase subunit alpha); ATO67_17685 (Glutamate synthase); ATO67_17690 (Protein GlxC); ATO67_17695 (Glutamine amidotransferase)
Porphyrin biosynthesis: ATO67_00990 (Siroheme synthase); hemF (Oxygen-dependent coproporphyrinogen-III oxidase); ATO67_05585 (Delta-aminolevulinic acid dehydratase); hemC (Porphobilinogen deaminase); ATO67_06370 (Uroporphyrinogen-III synthase); ATO67_07225 (Uncharacterized protein); hemE (Uroporphyrinogen decarboxylase); hemH (Ferrochelatase)
BioY family, and DNA N-glycosylase activity: ATO67_16065 (Biotin transporter); ATO67_16070 (Transporter); ATO67_16075 (Cobalt ABC transporter ATP-binding protein); ATO67_16080 (Uncharacterized protein); ATO67_16855 (Biotin transporter)
Mixed, incl. GTPase activity, and Peptidase M3A/M3B: ATO67_06335 (Uncharacterized protein); ATO67_06340 (Nicotinamide N-methyase); ATO67_06345 (Ubiquinol-cytochrome C reductase); ATO67_06350 (YCII domain-containing protein); ATO67_06375 (Uncharacterized protein); ATO67_06380 (Heme biosynthesis protein HemY); ATO67_06385 (TerB domain-containing protein); ATO67_06390 (Glutamine amidotransferase); ATO67_06990 (Bcr/CflA family efflux transporter); ATO67_06995 (Transcriptional regulator); ATO67_07000 (Peptidase M3); ATO67_07005 (GTP-binding protein TypA); ATO67_07010 (GCN5 family acetyltransferase); ATO67_13620 (Uncharacterized protein); ATO67_13625 (Uncharacterized protein)
Mixed, incl. Co-chaperone DjlA, N-terminal, and Transcription-coupled nucleotide-excision repair, DNA damage recognition: ATO67_06335 (Uncharacterized protein); ATO67_06340 (Nicotinamide N-methyase); ATO67_06345 (Ubiquinol-cytochrome C reductase); ATO67_06350 (YCII domain-containing protein); ATO67_06375 (Uncharacterized protein); ATO67_06380 (Heme biosynthesis protein HemY); ATO67_06385 (TerB domain-containing protein); ATO67_06390 (Glutamine amidotransferase)
Mixed, incl. Peptidase M3A/M3B, and Ribosomal large subunit assembly: ATO67_06990 (Bcr/CflA family efflux transporter); ATO67_06995 (Transcriptional regulator); ATO67_07000 (Peptidase M3); ATO67_07005 (GTP-binding protein TypA); ATO67_07010 (GCN5 family acetyltransferase)
Mixed, incl. HTH-type transcriptional repressor NicS, C-terminal, and Nitroreductase: ATO67_03975 (MarR family transcriptional regulator); ATO67_07295 (Nitroreductase); ATO67_09915 (TetR family transcriptional regulator); ATO67_13260 (M20_dimer domain-containing protein); ATO67_13265 (MarR family transcriptional regulator)
Mixed, incl. Sulfur metabolism, and Nitrogen metabolism: ATO67_03035 (ABC transporter permease); ATO67_03040 (Nitrate ABC transporter ATP-binding protein); ATO67_03045 (ABC transporter substrate-binding protein); ATO67_03180 (Alkane 1-monooxygenase); ATO67_03780 (Nitrate ABC transporter substrate-binding protein); ATO67_03785 (ABC transporter permease); ATO67_03790 (ABC transporter permease); ATO67_03795 (DUF559 domain-containing protein); ATO67_03800 (Sulfonate ABC transporter ATP-binding protein); ATO67_03805 (Dihydropyrimidinase); ATO67_03810 (Zn-dependent hydrolase); ATO67_03815 (Uncharacterized protein); ATO67_03820 (TetR family transcriptional regulator); ATO67_05385 (Nitrilotriacetate monooxygenase); ATO67_05390 (ABC transporter permease); ATO67_05395 (Sulfonate ABC transporter substrate-binding protein); ATO67_05400 (Sulfonate ABC transporter ATP-binding protein); ATO67_08185 (Urea carboxylase); ATO67_08190 (Urea carboxylase); ATO67_08195 (Lauroyl acyltransferase); ATO67_08200 (Lipid kinase); ATO67_08205 (Lipid kinase); ATO67_08405 (Peptidase M20); ATO67_08410 (Flavin reductase); ATO67_09545 (ABC transporter permease); ATO67_09550 (Nitrate ABC transporter ATP-binding protein); ATO67_09555 (ABC transporter substrate-binding protein); ATO67_09580 (Flavin oxidoreductase); ATO67_09585 (Oxidoreductase); ATO67_09590 (Alkanesulfonate monooxygenase); ATO67_09595 (GntR family transcriptional regulator); ATO67_09990 (NADPH-dependent oxidoreductase); ATO67_10550 (Alkane 1-monooxygenase); ATO67_10900 (ABC transporter permease); ATO67_14110 (NMT1 domain-containing protein); ATO67_14115 (ABC transporter domain-containing protein); ATO67_14120 (ABC transmembrane type-1 domain-containing protein); ATO67_15415 (NAD(P)H-dependent oxidoreductase); ATO67_15880 (Two-component system response regulator); ATO67_15885 (ABC transporter substrate-binding protein); ATO67_15890 (Bicarbonate-binding protein); ATO67_15895 (ABC transporter permease); ATO67_15900 (Nitrate ABC transporter ATP-binding protein); ATO67_15905 (Nitrite reductase); ATO67_15910 (tRNA-(Guanine-N1)-methyltransferase); ATO67_15915 (Nitrate reductase); ATO67_17900 (NMT1 domain-containing protein); ATO67_17905 (Mannosyltransferase); ATO67_17910 (ABC transporter permease); ATO67_18610 (NAD(P)H nitroreductase); ATO67_18615 (Flavin reductase); ATO67_21660 (Uncharacterized protein); ATO67_21670 (HAD family hydrolase); ATO67_21675 (Uncharacterized protein); ATO67_21685 (FMN reductase); rutD (Putative aminoacrylate hydrolase RutD); rutC (Putative aminoacrylate peracid reductase RutC); rutB (Peroxyureidoacrylate/ureidoacrylate amidohydrolase RutB); rutA (Pyrimidine monooxygenase RutA)
Mixed, incl. Alkanesulfonate transport, and NMT1/THI5 like: ATO67_03035 (ABC transporter permease); ATO67_03040 (Nitrate ABC transporter ATP-binding protein); ATO67_03045 (ABC transporter substrate-binding protein); ATO67_03780 (Nitrate ABC transporter substrate-binding protein); ATO67_03785 (ABC transporter permease); ATO67_03790 (ABC transporter permease); ATO67_03795 (DUF559 domain-containing protein); ATO67_03800 (Sulfonate ABC transporter ATP-binding protein); ATO67_03805 (Dihydropyrimidinase); ATO67_03810 (Zn-dependent hydrolase); ATO67_03815 (Uncharacterized protein); ATO67_03820 (TetR family transcriptional regulator); ATO67_05385 (Nitrilotriacetate monooxygenase); ATO67_05390 (ABC transporter permease); ATO67_05395 (Sulfonate ABC transporter substrate-binding protein); ATO67_05400 (Sulfonate ABC transporter ATP-binding protein); ATO67_08185 (Urea carboxylase); ATO67_08190 (Urea carboxylase); ATO67_08195 (Lauroyl acyltransferase); ATO67_08200 (Lipid kinase); ATO67_08205 (Lipid kinase); ATO67_09545 (ABC transporter permease); ATO67_09550 (Nitrate ABC transporter ATP-binding protein); ATO67_09555 (ABC transporter substrate-binding protein); ATO67_10900 (ABC transporter permease); ATO67_14110 (NMT1 domain-containing protein); ATO67_14115 (ABC transporter domain-containing protein); ATO67_14120 (ABC transmembrane type-1 domain-containing protein); ATO67_15880 (Two-component system response regulator); ATO67_15885 (ABC transporter substrate-binding protein); ATO67_15890 (Bicarbonate-binding protein); ATO67_15895 (ABC transporter permease); ATO67_15900 (Nitrate ABC transporter ATP-binding protein); ATO67_15905 (Nitrite reductase); ATO67_15910 (tRNA-(Guanine-N1)-methyltransferase); ATO67_15915 (Nitrate reductase); ATO67_17900 (NMT1 domain-containing protein); ATO67_17905 (Mannosyltransferase); ATO67_17910 (ABC transporter permease)
